Pathway: Cyanoamino acid metabolism - Thalassococcus sp. S3
KEGG pathway thaa00460
Organism: Thalassococcus sp. S3 (Prokaryotes > Bacteria > Alphaproteobacteria > Thalassococcus)
Genes are placed on KEGG's reference pathway by orthology. The organism may not use every step.
Class: Metabolism > Metabolism of other amino acids

## Reactions
alpha-Aminopropiononitrile => Alanine. alpha-Aminopropiononitrile + 2 H2O <=> Alanine + Ammonia (R03542, EC 3.5.5.1). Catalysed by nitrilase: CFI11_09625.
gamma-Amino-gamma-cyanobutanoate => Glutamate. gamma-Amino-gamma-cyanobutanoate + 2 H2O <=> Glutamate + Ammonia (R01887, EC 3.5.5.1). Catalysed by nitrilase: CFI11_09625.
3-Cyano-L-alanine => gamma-Glutamyl-beta-cyanoalanine. 3-Cyano-L-alanine + L-Glutamate <=> gamma-Glutamyl-beta-cyanoalanine + H2O (R03970, EC 2.3.2.2). Catalysed by gamma-glutamyltranspeptidase / glutathione hydrolase: CFI11_15795, ggt (CFI11_17885), CFI11_21545.
3-Aminopropiononitrile => gamma-Glutamyl-beta-aminopropiononitrile. 3-Aminopropiononitrile + L-Glutamate <=> gamma-Glutamyl-beta-aminopropiononitrile + H2O (R03971, EC 2.3.2.2). Catalysed by gamma-glutamyltranspeptidase / glutathione hydrolase: CFI11_15795, ggt, CFI11_21545.
Glycine <=> L-Serine. 5,10-Methylenetetrahydrofolate + Glycine + H2O <=> Tetrahydrofolate + L-Serine (R00945, EC 2.1.2.1). Catalysed by glycine hydroxymethyltransferase: glyA (CFI11_07355).
